Pathway: Taurine and hypotaurine metabolism - Blastococcus montanus
KEGG pathway bmon00430
Organism: Blastococcus montanus (Prokaryotes > Bacteria > Actinomycetota > Blastococcus)
The steps and any description are KEGG's general ones. This genome's genes are matched to them by orthology.
Only part of this genome's gene assignments is listed here.
Class: Metabolism > Metabolism of other amino acids

## Reactions
- L-Alanine <=> Pyruvate. L-Alanine + NAD+ + H2O <=> Pyruvate + Ammonia + NADH + H+ (R00396, EC 1.4.1.1). Catalysed by alanine dehydrogenase: ald (ABDB74_09310).
